Organism: Triticum aestivum
Source: MapMan bin assignment (PLAZA 5.0)

Subgroup 1 (9):
- LOC123059206 (probable leucine-rich repeat receptor-like protein kinase At5g49770)
- LOC123130071 (leucine-rich repeat receptor protein kinase HPCA1)
- LOC123053804 (leucine-rich repeat receptor protein kinase HPCA1)
- LOC123066399 (probable leucine-rich repeat receptor-like protein kinase At5g49770)
- LOC123080395 (serine/threonine-protein kinase-like protein ACR4)
- LOC123072114 (wall-associated receptor kinase-like 20)
- LOC123063210 (serine/threonine-protein kinase-like protein ACR4)
- LOC123075455 (probable leucine-rich repeat receptor-like protein kinase At5g49770)
- LOC123181806 (leucine-rich repeat receptor protein kinase HPCA1)

Subgroup 2 (55):
LOC123168754, LOC123089537, LOC123136325, LOC123159762, LOC123128622, LOC123138842, LOC123104357, LOC123127298, LOC123124779, LOC123145009, LOC123111927, LOC123150687, LOC123121466, LOC123144391, LOC123169178, LOC123087943, LOC123169688, LOC123148058, LOC123043480, LOC123107032, LOC123122129, LOC123137715, LOC123143837, LOC123127913, LOC123107024,
LOC123152120, LOC123091837, LOC123167061, LOC123078454, LOC123132114, LOC123122128, LOC123156919, LOC123099806, LOC123136982, LOC123087944, LOC123187293, LOC123131641, LOC123144390, LOC123104356, LOC123128689, LOC123099166, LOC123136984, LOC123112636, LOC123061353, LOC123106127, LOC123164483, LOC123051340, LOC123143026, LOC123145818, LOC123093927,
LOC123150404, LOC123069993, LOC123135435, LOC123132278, LOC123112635

MapMan bin: Protein modification > phosphorylation > TKL protein kinase superfamily > RLCK-IX receptor-like protein kinase families
Identifier: 18.4.1.39
Parent bin: Protein modification > phosphorylation > TKL protein kinase superfamily
Child terms with annotated genes: Protein modification > phosphorylation > TKL protein kinase superfamily > RLCK-IX receptor-like protein kinase families > receptor-like protein kinase (RLCK-IXa) (9); Protein modification > phosphorylation > TKL protein kinase superfamily > RLCK-IX receptor-like protein kinase families > receptor-like protein kinase (RLCK-IXb) (55)
